Protein modification > glycosylation > N-linked glycosylation > complex N-glycan maturation > class-I glucosidase I
Lolium perenne, MapMan bin assignment (PLAZA 5.0)

Identifier: 18.1.1.6.1
Parent bin: Protein modification > glycosylation > N-linked glycosylation > complex N-glycan maturation

Genes assigned to this bin (1):
- V3.Lp_chr3_0G22712
